Organism: Amycolatopsis lurida NRRL 2430. Proteins placed by automatic annotation (unreviewed entries).

Sub-pathway: ppGpp from GTP
Step 1 of 2: GTP diphosphokinase (EC 2.7.6.5). Genes: BB31_07970 (A0A2P2FYH7)
  GTP + ATP = guanosine 3'-diphosphate 5'-triphosphate + AMP [RHEA:22088]

Pathway: ppGpp biosynthesis (purine metabolism) in Amycolatopsis lurida NRRL 2430.
